One subsystem of EMBL GEMs Clostridium saccharobutylicum DSM 13864, a genome-scale metabolic model of Clostridium saccharobutylicum DSM 13864: 6 reactions and 7 genes.
The model file names no subsystems; reactions are grouped by the subsystem or pathway that their identifiers have in BiGG, VMH, KEGG or MetaCyc, so a group may be only a fragment of its pathway.

1. Nicotinate-mononucleotide adenylyltransferase, EC 6.3.5.1
   ATP + Deamino-NAD+ + L-Glutamine + H2O → AMP + L-Glutamate + H+ + NAD+ + Diphosphate  (cytosol)
   Genes: CLSA_RS06285 [WP_022744573_1] or larE [WP_022745407_1]

2. Nicotinate D-ribonucleotide synthase (ATP), EC 2.7.1.173
   ATP + Nicotinate D-ribonucleoside → ADP + H+ + Nicotinate D-ribonucleotide  (cytosol)
   Genes: CLSA_RS03305 [WP_022743974_1]

3. 5'-nucleotidase, EC 3.1.3.5
   H2O + Nicotinate D-ribonucleotide → Phosphate + Nicotinate D-ribonucleoside  (cytosol)
   Genes: surE [WP_022746589_1]

4. Nicotinamide ribonucleotide phosphohydrolase, EC 3.1.3.5
   H2O + NMN → Phosphate + N Ribosylnicotinamide C11H15N2O5  (cytosol)
   Genes: CLSA_RS03305 [WP_022743974_1] or surE [WP_022746589_1]

5. Purine nucleoside phosphorylase, EC 2.4.2.1
   Phosphate + N Ribosylnicotinamide C11H15N2O5 ⇌ H+ + Nicotinamide + Alpha-D-Ribose 1-phosphate  (cytosol)
   Genes: CLSA_RS15600 [WP_022747362_1] or deoD [WP_022748948_1]

6. NMN synthetase, EC 2.4.2.12
   H+ + Nicotinamide + 5-Phospho-alpha-D-ribose 1-diphosphate → NMN + Diphosphate  (cytosol)
   Genes: CLSA_RS07720 [WP_022744946_1]

Genes: CLSA_RS06285, larE, CLSA_RS03305, surE, CLSA_RS07720, CLSA_RS15600, deoD

Subsystem: NAD Metabolism